Pathway: C5-Branched dibasic acid metabolism - Anaerostipes caccae
KEGG pathway acac00660
Organism: Anaerostipes caccae (Prokaryotes > Bacteria > Clostridia > Anaerostipes)
Projected from a reference pathway through KEGG orthologs, so not all of it need apply to this organism.
Class: Metabolism > Carbohydrate metabolism

Isoleucine biosynthesis, pyruvate => 2-oxobutanoate (module M00535, partly present):
(1) Pyruvate => (R)-2-Methylmalate. Reaction R07399. No gene is listed for this step.
(2) (R)-2-Methylmalate <=> 2-Methylmaleate. (R)-2-Methylmalate <=> 2-Methylmaleate + H2O (R03896, EC 4.2.1.35). Catalysed by 3-isopropylmalate/(R)-2-methylmalate dehydratase large subunit: EYQ97_11435, EYQ97_11445; 3-isopropylmalate/(R)-2-methylmalate dehydratase small subunit: EYQ97_11440, EYQ97_11450.
(3) 2-Methylmaleate <=> D-erythro-3-Methylmalate. 2-Methylmaleate + H2O <=> D-erythro-3-Methylmalate (R03898, EC 4.2.1.35). Catalysed by 3-isopropylmalate/(R)-2-methylmalate dehydratase large subunit: EYQ97_11435, EYQ97_11445; 3-isopropylmalate/(R)-2-methylmalate dehydratase small subunit: EYQ97_11440, EYQ97_11450.
(4) D-erythro-3-Methylmalate <=> 2-Oxobutanoate. 2-Oxobutanoate + CO2 + NADH + H+ <=> D-erythro-3-Methylmalate + NAD+ (R00994, EC 1.1.1.85). Catalysed by 3-isopropylmalate dehydrogenase: leuB (EYQ97_07385).

Further reactions:
- Pyruvate => (S)-2-Acetolactate. (S)-2-Acetolactate + CO2 <=> 2 Pyruvate (R00226, EC 2.2.1.6). Catalysed by acetolactate synthase I/II/III large subunit: ilvB (EYQ97_06760), ilvB (EYQ97_07395), ilvB (EYQ97_10155); acetolactate synthase I/III small subunit: ilvN (EYQ97_06765), ilvN (EYQ97_08245).
